Organism: Elaeis guineensis. Proteins placed by automatic annotation (unreviewed entries).

Sub-pathway: UDP-alpha-D-glucuronate from UDP-alpha-D-glucose
Step 1 of 1: UDP-glucose 6-dehydrogenase (EC 1.1.1.22). Genes: LOC105046638 (A0A6I9RI17), LOC105058153 (A0A6I9S873), LOC105058063 (A0A6I9S8Z8), LOC105055983 (A0A6I9SAU6)
  UDP-alpha-D-glucose + 2 NAD(+) + H2O = UDP-alpha-D-glucuronate + 2 NADH + 3 H(+) [RHEA:23596]

Pathway: UDP-alpha-D-glucuronate biosynthesis (nucleotide-sugar biosynthesis) in Elaeis guineensis.
